Purine salvage in Acidiplasma sp.

Genome GCF_031201125.1 (Thermoplasmatota); 2 of 5 orthologous groups present.

- XapA, Purine nucleoside phosphorylase (COG0005; EC 2.4.2.1): RE470_RS02715 (WP_048102230.1, 257 aa)
  (1) a purine D-ribonucleoside + phosphate = a purine nucleobase + alpha-D-ribose 1-phosphate. (2) a purine 2'-deoxy-D-ribonucleoside + phosphate = a purine nucleobase + 2-deoxy-alpha-D-ribose 1-phosphate
- Hpt1, Hypoxanthine phosphoribosyltransferase (COG2236; EC  2.4.2.8;EC 2.4.2.22): RE470_RS04720 (WP_048101905.1, 214 aa)
  IMP + diphosphate = hypoxanthine + 5-phospho-alpha-D-ribose 1-diphosphate; XMP + diphosphate = xanthine + 5-phospho-alpha-D-ribose 1-diphosphate
Not found in this genome: DeoD (COG0813), Apt (COG0503), HptA (COG0634)
